# Base excision repair - Maricurvus nonylphenolicus
KEGG pathway mny03410
Organism: Maricurvus nonylphenolicus (Prokaryotes > Bacteria > other Gammaproteobacteria > Maricurvus)
Derived from the reference map by orthology, which does not show that the pathway is active here.
Only part of this genome's gene assignments is listed here.
Class: Genetic Information Processing > Replication and repair

## Genes
ligA (R50073_21930): DNA ligase (NAD+) [K01972; EC 6.5.1.2]
polA (R50073_00440): DNA polymerase I [K02335; EC 2.7.7.7]
mutY (R50073_47750): A/G-specific adenine glycosylase [K03575; EC 3.2.2.31]
ung (R50073_29810): uracil-DNA glycosylase [K03648; EC 3.2.2.27]
recJ (R50073_29280): single-stranded-DNA-specific exonuclease [K07462; EC 3.1.-.-]
mutM (R50073_00570): formamidopyrimidine-DNA glycosylase [K10563; EC 3.2.2.23, 4.2.99.18]
nth (R50073_14580): endonuclease III [K10773; EC 3.2.2.-, 4.2.99.18]
